A KEGG organism pathway
Organism: Pseudomonas tolaasii (Prokaryotes > Bacteria > other Gammaproteobacteria > Pseudomonas)
Projected from a reference pathway through KEGG orthologs, so not all of it need apply to this organism.
Only part of this genome's gene assignments is listed here.

[Reaction sequence 1 (genes listed for only part of it)]
Step 1: L-Tyrosine <=> 3-(4-Hydroxyphenyl)pyruvate. L-Tyrosine + 2-Oxoglutarate <=> 3-(4-Hydroxyphenyl)pyruvate + L-Glutamate (R00734, EC 2.6.1.1, 2.6.1.57). Catalysed by aspartate aminotransferase: I7845_10285, I7845_13200, I7845_19840; aspartate aminotransferase: I7845_20640; aromatic-amino-acid transaminase: I7845_19330.
Step 2: 3-(4-Hydroxyphenyl)pyruvate => Homogentisate. 3-(4-Hydroxyphenyl)pyruvate + Oxygen <=> Homogentisate + CO2 (R02521, EC 1.13.11.27). Catalysed by 4-hydroxyphenylpyruvate dioxygenase: hppD (I7845_14340).
Step 3: Homogentisate => 4-Maleylacetoacetate. Reaction R02519.
Step 4: 4-Maleylacetoacetate <=> 4-Fumarylacetoacetate (R03181, EC 5.2.1.2). Catalysed by maleylacetoacetate isomerase: maiA (I7845_05245).
Step 5: 4-Fumarylacetoacetate => Acetoacetate + Fumarate. Acetoacetate + Fumarate <=> 4-Fumarylacetoacetate + H2O (R01364, EC 3.7.1.2). Catalysed by fumarylacetoacetase: fahA (I7845_05240).

[Further reactions]
  Tyramine => 4-Hydroxyphenylacetaldehyde. Tyramine + H2O + Oxygen <=> 4-Hydroxyphenylacetaldehyde + Ammonia + Hydrogen peroxide (R02382, EC 1.4.3.4). Catalysed by monoamine oxidase: I7845_10000.
  Succinate semialdehyde => Succinate. Succinate semialdehyde + NAD+ + H2O <=> Succinate + NADH + H+ (R00713, EC 1.2.1.16). Catalysed by succinate-semialdehyde dehydrogenase / glutarate-semialdehyde dehydrogenase: gabD (I7845_00940), I7845_13325, I7845_15645, I7845_27395.
  Succinate semialdehyde => Succinate. Succinate semialdehyde + NADP+ + H2O <=> Succinate + NADPH + H+ (R00714, EC 1.2.1.16, 1.2.1.79). Catalysed by succinate-semialdehyde dehydrogenase / glutarate-semialdehyde dehydrogenase: gabD, I7845_13325, I7845_15645, I7845_27395.
  Dopamine => 3,4-Dihydroxyphenylacetaldehyde. Dopamine + H2O + Oxygen <=> 3,4-Dihydroxyphenylacetaldehyde + Ammonia + Hydrogen peroxide (R04300, EC 1.4.3.4). Catalysed by monoamine oxidase: I7845_10000.
  3-Methoxytyramine => 3-Methoxy-4-hydroxyphenylacetaldehyde. 3-Methoxytyramine + H2O + Oxygen <=> 3-Methoxy-4-hydroxyphenylacetaldehyde + Hydrogen peroxide + Ammonia (R04890, EC 1.4.3.4). Catalysed by monoamine oxidase: I7845_10000.
  L-Noradrenaline => 3,4-Dihydroxymandelaldehyde. L-Noradrenaline + H2O + Oxygen <=> 3,4-Dihydroxymandelaldehyde + Ammonia + Hydrogen peroxide (R02532, EC 1.4.3.4). Catalysed by monoamine oxidase: I7845_10000.
  L-Normetanephrine => 3-Methoxy-4-hydroxyphenylglycolaldehyde. L-Normetanephrine + H2O + Oxygen <=> 3-Methoxy-4-hydroxyphenylglycolaldehyde + Ammonia + Hydrogen peroxide (R04893, EC 1.4.3.4). Catalysed by monoamine oxidase: I7845_10000.
  L-Adrenaline => 3,4-Dihydroxymandelaldehyde. L-Adrenaline + H2O + Oxygen <=> 3,4-Dihydroxymandelaldehyde + Methylamine + Hydrogen peroxide (R02919, EC 1.4.3.4). Catalysed by monoamine oxidase: I7845_10000.
  L-Metanephrine => 3-Methoxy-4-hydroxyphenylglycolaldehyde. L-Metanephrine + H2O + Oxygen <=> 3-Methoxy-4-hydroxyphenylglycolaldehyde + Hydrogen peroxide + Methylamine (R04894, EC 1.4.3.4). Catalysed by monoamine oxidase: I7845_10000.
  3,4-Dihydroxyphenylethyleneglycol <=> 3,4-Dihydroxymandelaldehyde. 3,4-Dihydroxyphenylethyleneglycol + NAD+ <=> 3,4-Dihydroxymandelaldehyde + NADH + H+ (R04880, EC 1.1.1.1). Catalysed by S-(hydroxymethyl)glutathione dehydrogenase / alcohol dehydrogenase: I7845_06435; alcohol dehydrogenase: yiaY (I7845_06990).

Name of this pathway: Tyrosine metabolism - Pseudomonas tolaasii
KEGG pathway ptol00350
Class: Metabolism > Amino acid metabolism
